Sulfoquinovose metabolism - Blastococcus saxobsidens
KEGG pathway bsd00566
Organism: Blastococcus saxobsidens (Prokaryotes > Bacteria > Actinomycetota > Blastococcus)
Derived from the reference map by orthology, which does not show that the pathway is active here.

## Reactions
- 6-Sulfo-beta-D-quinovose <=> 6-Deoxy-6-sulfo-D-fructose (R10765, EC 5.3.1.31). Catalysed by sulfoquinovose isomerase: BLASA_3149.
- (2R)-3-Sulfolactate <=> 3-Sulfopyruvate. (2R)-3-Sulfolactate + NAD+ <=> 3-Sulfopyruvate + NADH + H+ (R07136, EC 1.1.1.37). Catalysed by malate dehydrogenase: mdh (BLASA_4209).
